A KEGG organism pathway
Organism: Vibrio kanaloae (Prokaryotes > Bacteria > other Gammaproteobacteria > Vibrio)
The steps and any description are KEGG's general ones. This genome's genes are matched to them by orthology.

[Reactions]
3-[(3aS,4S,5R,7aS)-5-Hydroxy-7a-methyl-1-oxooctahydro-1H-inden-4-yl]-3-oxopropanoyl-CoA => Acetyl-CoA + (3aS,4S,5R,7aS)-5-Hydroxy-7a-methyl-1-oxooctahydro-1H-indene-4-carboxyl-CoA. 3-[(3aS,4S,5R,7aS)-5-Hydroxy-7a-methyl-1-oxooctahydro-1H-inden-4-yl]-3-oxopropanoyl-CoA + CoA <=> (3aS,4S,5R,7aS)-5-Hydroxy-7a-methyl-1-oxooctahydro-1H-indene-4-carboxyl-CoA + Acetyl-CoA (R13479, EC 2.3.1.16). Catalysed by acetyl-CoA acyltransferase: fadA (BTD91_06155), fadI (BTD91_10800).
9-Carboxy-6-methyl-3,7-dioxononanoyl-CoA => Acetyl-CoA + 7-Carboxy-4-methyl-5-oxoheptanoyl-CoA. 9-Carboxy-6-methyl-3,7-dioxononanoyl-CoA + CoA <=> 7-Carboxy-4-methyl-5-oxoheptanoyl-CoA + Acetyl-CoA (R13483, EC 2.3.1.16). Catalysed by acetyl-CoA acyltransferase: fadA, fadI.
3,24-Dioxocholest-4-en-26-oyl-CoA => Propanoyl-CoA + 3-Oxochol-4-en-24-oyl-CoA. 3,24-Dioxocholest-4-en-26-oyl-CoA + CoA <=> 3-Oxochol-4-en-24-oyl-CoA + Propanoyl-CoA (R13467, EC 2.3.1.16). Catalysed by acetyl-CoA acyltransferase: fadA, fadI.
3,22-Dioxochol-4-en-24-oyl-CoA => Acetyl-CoA + 3-Oxopregnene-20-carboxyl-CoA. 3,22-Dioxochol-4-en-24-oyl-CoA + CoA <=> 3-Oxopregnene-20-carboxyl-CoA + Acetyl-CoA (R13471, EC 2.3.1.16). Catalysed by acetyl-CoA acyltransferase: fadA, fadI.

Name of this pathway: Steroid degradation - Vibrio kanaloae
KEGG pathway vka00984
Class: Metabolism > Xenobiotics biodegradation and metabolism
